Organism: Desulfurobacterium thermolithotrophum DSM 11699. Proteins placed by automatic annotation (unreviewed entries).

Sub-pathway: S-adenosylmethioninamine from S-adenosyl-L-methionine
Step 1 of 1: adenosylmethionine decarboxylase (EC 4.1.1.50). Genes: speH (Dester_1117, F0S075)
  S-adenosyl-L-methionine + H(+) = S-adenosyl 3-(methylsulfanyl)propylamine + CO2 [RHEA:15981]

Pathway: S-adenosylmethioninamine biosynthesis (amine and polyamine biosynthesis) in Desulfurobacterium thermolithotrophum DSM 11699.
